One subsystem of EMBL GEMs Pedobacter rhizosphaerae DSM 18610, a genome-scale metabolic model of Pedobacter rhizosphaerae DSM 18610: 64 reactions and 5 genes.
The model file names no subsystems; reactions are grouped by the subsystem or pathway that their identifiers have in BiGG, VMH, KEGG or MetaCyc, so a group may be only a fragment of its pathway.

reaction | equation | compartment | EC | gene rule | PMID
Acetate transport via diffusion (extracellular to periplasm) | Acetate [extracellular space] <=> Acetate [periplasm] | several | - | WP_090885234.1 or WP_090885425.1 | -
Alpha-ketoglutarate transport via diffusion (extracellular to periplasm) | 2-Oxoglutarate [extracellular space] <=> 2-Oxoglutarate [periplasm] | several | - | - | -
Arsenite transport via diffusion (extracellular to periplasm) | Arsenite [extracellular space] <=> Arsenite [periplasm] | several | - | - | -
Butyrate transport via diffusion (extracellular to periplasm) | Butyrate (n-C4:0) [extracellular space] <=> Butyrate (n-C4:0) [periplasm] | several | - | WP_090885234.1 or WP_090885425.1 | -
Calcium (Ca+2) transport via diffusion (extracellular to periplasm) | Calcium [extracellular space] <=> Calcium [periplasm] | several | 3.6.3.8 | WP_090885234.1 or WP_090885425.1 | -
Cadmium (Cd+2) transport via diffusion (extracellular to periplasm) | Cadmium [extracellular space] <=> Cadmium [periplasm] | several | - | WP_090885234.1 or WP_090885425.1 | -
Cellobiose transport transport via diffusion extracellular to periplasm | Cellobiose [extracellular space] <=> Cellobiose [periplasm] | several | - | WP_090889278.1 | -
Cellobiose transport via permease | Cellobiose [periplasm] => Cellobiose [cytosol] | several | - | - | -
Chloride (Cl-1) transport via diffusion (extracellular to periplasm) | Chloride [extracellular space] <=> Chloride [periplasm] | several | - | WP_090885234.1 or WP_090885425.1 | -
CO2 transport via diffusion (extracellular to periplasm) | CO2 [extracellular space] <=> CO2 [periplasm] | several | - | WP_090885234.1 or WP_090885425.1 | -
Cobalt (Co+2) transport via diffusion (extracellular to periplasm) | Co2+ [extracellular space] <=> Co2+ [periplasm] | several | - | WP_090885234.1 or WP_090885425.1 | -
Copper (Cu+2) transport via diffusion (extracellular to periplasm) | Cu2+ [extracellular space] <=> Cu2+ [periplasm] | several | - | WP_090885234.1 or WP_090885425.1 | -
D-arabinose transport via diffusion (extracellular to periplasm) | D Arabinose [extracellular space] <=> D Arabinose [periplasm] | several | - | WP_090889278.1 | -
Deoxyguanosine transport via diffusion (extracellular to periplasm) | Deoxyguanosine [extracellular space] <=> Deoxyguanosine [periplasm] | several | - | - | -
Deoxyinosine transport via diffusion (extracellular to periplasm) | Deoxyinosine [extracellular space] <=> Deoxyinosine [periplasm] | several | - | - | -
Ethanol transport via diffusion (extracellular to periplasm) | Ethanol [extracellular space] <=> Ethanol [periplasm] | several | - | WP_090885234.1 or WP_090885425.1 | -
Iron (II) transport via diffusion (extracellular to periplasm) | Fe2+ [extracellular space] <=> Fe2+ [periplasm] | several | - | WP_090885234.1 or WP_090885425.1 | -
Iron (III) transport via diffusion (extracellular to periplasm) | Fe3+ [extracellular space] <=> Fe3+ [periplasm] | several | - | WP_090885234.1 or WP_090885425.1 | -
D-fructose transport via diffusion (extracellular to periplasm) | D-Fructose [extracellular space] <=> D-Fructose [periplasm] | several | - | - | -
L-fucose transport via diffusion (extracellular to periplasm) | L-Fucose [extracellular space] <=> L-Fucose [periplasm] | several | - | - | -
D-glucose 1-phosphate transport via diffusion | D-Glucose 1-phosphate [extracellular space] <=> D-Glucose 1-phosphate [periplasm] | several | - | - | -
D-galactose 1-phosphate transport via diffusion (extracellular to periplasm) | Alpha-D-Galactose 1-phosphate [extracellular space] <=> Alpha-D-Galactose 1-phosphate [periplasm] | several | - | - | -
L-galactonate transport via diffusion (extracellular to periplasm) | L-Galactonate [extracellular space] <=> L-Galactonate [periplasm] | several | - | - | -
D-galactarte transport via diffusion (extracellular to periplasm) | D-Galactarate [extracellular space] <=> D-Galactarate [periplasm] | several | - | - | -
D-galacturonate transport via diffusion (extracellular to periplasm) | D-Galacturonate [extracellular space] <=> D-Galacturonate [periplasm] | several | - | WP_090885234.1 or WP_090885425.1 | -
D-glucuronat transport via diffusion (extracellular to periplasm) | D-Glucuronate [extracellular space] <=> D-Glucuronate [periplasm] | several | - | WP_090885234.1 or WP_090885425.1 | -
L-glutamine transport via diffusion (extracellular to periplasm) | L-Glutamine [extracellular space] <=> L-Glutamine [periplasm] | several | - | - | -
D-glycerate transport via diffusion (extracellular to periplasm) | (R)-Glycerate [extracellular space] <=> (R)-Glycerate [periplasm] | several | - | - | -
Glycerol transport via diffusion (extracellular to periplasm) | Glycerol [extracellular space] <=> Glycerol [periplasm] | several | - | WP_090885234.1 or WP_090885425.1 | -
Guanosine transport via diffusion (extracellular to periplasm) | Guanosine [extracellular space] <=> Guanosine [periplasm] | several | - | - | -
H2O transport via diffusion (extracellular to periplasm) | H2O [extracellular space] <=> H2O [periplasm] | several | - | WP_090881811.1 or WP_090885234.1 or WP_090885425.1 or WP_090889272.1 (can also be spontaneous) | -
H2s transport via diffusion (extracellular to periplasm) | Hydrogen sulfide [extracellular space] <=> Hydrogen sulfide [periplasm] | several | - | - | -
Hydrogen transport via diffusion (extracellular to periplasm) | H2 [extracellular space] <=> H2 [periplasm] | several | - | WP_090885234.1 or WP_090885425.1 | -
L-homoserine transport via diffusion (extracellular to periplasm) | L-Homoserine [extracellular space] <=> L-Homoserine [periplasm] | several | - | - | -
Proton transport via diffusion (extracellular to periplasm) | H+ [extracellular space] <=> H+ [periplasm] | several | - | WP_090885234.1 or WP_090885425.1 | -
Hexanoate transport via diffusion (extracellular to periplasm) | Hexanoate (n-C6:0) [extracellular space] <=> Hexanoate (n-C6:0) [periplasm] | several | - | - | -
Hypoxanthine transport via diffusion (extracellular to periplasm) | Hypoxanthine [extracellular space] <=> Hypoxanthine [periplasm] | several | - | WP_090885234.1 or WP_090885425.1 | -
L-isoleucine transport via diffusion (extracellular to periplasm) | L-Isoleucine [extracellular space] <=> L-Isoleucine [periplasm] | several | - | WP_090885234.1 or WP_090885425.1 | -
Indole transport via diffusion (extracellular to periplasm) | Indole [extracellular space] <=> Indole [periplasm] | several | - | - | -
Inositol transport via diffusion (extracellular to periplasm) | Myo-Inositol [extracellular space] <=> Myo-Inositol [periplasm] | several | - | - | -
Potassium transport via diffusion (extracellular to periplasm) | Potassium [extracellular space] <=> Potassium [periplasm] | several | - | WP_090885234.1 or WP_090885425.1 | -
L-leucine transport via diffusion (extracellular to periplasm) | L-Leucine [extracellular space] <=> L-Leucine [periplasm] | several | - | WP_090885234.1 or WP_090885425.1 | -
L-Lyxose transport via diffusion (extracellular to periplasm) | L-Lyxose [extracellular space] <=> L-Lyxose [periplasm] | several | - | - | -
Methanol transport via diffusion (extracellular to periplasm) | Methanol [extracellular space] <=> Methanol [periplasm] | several | - | WP_090885234.1 or WP_090885425.1 | -
Magnesium (Mg+2) transport via diffusion (extracellular to periplasm) | Magnesium [extracellular space] <=> Magnesium [periplasm] | several | - | WP_090885234.1 or WP_090885425.1 | -
Manganese (Mn+2) transport via diffusion (extracellular to periplasm) | Mn2+ [extracellular space] <=> Mn2+ [periplasm] | several | - | WP_090885234.1 or WP_090885425.1 | -
Sodium transport via diffusion (extracellular to periplasm) | Sodium [extracellular space] <=> Sodium [periplasm] | several | - | WP_090885234.1 or WP_090885425.1 | -
Ammonia transport via diffusion (extracellular to periplasm) | Ammonium [extracellular space] <=> Ammonium [periplasm] | several | - | WP_090885234.1 or WP_090885425.1 (can also be spontaneous) | -
Nickel transport via diffusion (extracellular to periplasm) | Nickel [extracellular space] <=> Nickel [periplasm] | several | - | WP_090885234.1 or WP_090885425.1 | -
Nitrite transport via diffusion (extracellular to periplasm) | Nitrite [extracellular space] <=> Nitrite [periplasm] | several | - | WP_090885234.1 or WP_090885425.1 | -
Nitrate transport via diffusion (extracellular to periplasm) | Nitrate [extracellular space] <=> Nitrate [periplasm] | several | - | WP_090885234.1 or WP_090885425.1 | -
Phosphate transport via diffusion (extracellular to periplasm) | Phosphate [extracellular space] <=> Phosphate [periplasm] | several | - | WP_090885234.1 or WP_090885425.1 | -
Propionate transport via diffusion | Propionate (n-C3:0) [extracellular space] <=> Propionate (n-C3:0) [periplasm] | several | - | WP_090885234.1 or WP_090885425.1 | -
Pyruvate transport via diffusion (extracellular to periplasm) | Pyruvate [extracellular space] <=> Pyruvate [periplasm] | several | - | WP_090885234.1 or WP_090885425.1 | -
Raffinose transport transport via diffusion extracellular to periplasm | Raffinose [extracellular space] <=> Raffinose [periplasm] | several | - | WP_090889278.1 | -
L-rhamnose transport via diffusion (extracellular to periplasm) | L-Rhamnose [extracellular space] <=> L-Rhamnose [periplasm] | several | - | - | -
Shikimate transport via diffusion (extracellular to periplasm) | Shikimate [extracellular space] <=> Shikimate [periplasm] | several | - | - | -
Sulfite transport via diffusion (extracellular to periplasm) | Sulfite [extracellular space] <=> Sulfite [periplasm] | several | - | WP_090885234.1 or WP_090885425.1 | -
Sulfate transport via diffusion (extracellular to periplasm) | Sulfate [extracellular space] <=> Sulfate [periplasm] | several | - | WP_090885234.1 or WP_090885425.1 | -
Taurine transport via diffusion (extracellular to periplasm) | Taurine [extracellular space] <=> Taurine [periplasm] | several | - | WP_090885234.1 or WP_090885425.1 | -
Thiosulfate transport via diffusion (extracellular to periplasm) | Thiosulfate [extracellular space] <=> Thiosulfate [periplasm] | several | - | WP_090885234.1 or WP_090885425.1 | -
L-valine transport via diffusion (extracellular to periplasm) | L-Valine [extracellular space] <=> L-Valine [periplasm] | several | - | WP_090885234.1 or WP_090885425.1 | -
D-xylose transport via diffusion (extracellular to periplasm) | D-Xylose [extracellular space] <=> D-Xylose [periplasm] | several | - | - | -
Zinc (Zn+2) transport via diffusion (extracellular to periplasm) | Zinc [extracellular space] <=> Zinc [periplasm] | several | - | WP_090885234.1 or WP_090885425.1 | -

Genes: WP_090885234.1, WP_090885425.1, WP_090889278.1, WP_090881811.1, WP_090889272.1

Subsystem: Transport, Outer Membrane Porin